cis-zeatin biosynthesis

Organism: Thellungiella parvula
Source: TparvulaCyc enzyme list, placed on PMN pathways by enzyme name (computationally predicted pathway/genome database)

Identifier: PWY-2781
Synonyms: cis-cytokinins biosynthesis; tRNA-dependent cytokinin biosynthesis
Pathway class: Cytokinin Biosynthesis
Linked pathways: cis-zeatin -> cytokinin-O-glucosides biosynthesis; prenyl diphosphate -> mevalonate pathway I
Evidence in the reference record: experimental
References: PMID 14726522, 11999372

Summary (from the reference record of this pathway):
General Information: cytokinins have profound physiological roles in plants, e.g. promotion of cell division, release of lateral buds from apical dominance, and delay of senescence. The biological activity of cytokinins have long been studied. However, the uncertainty persists as to how different classes of cytokinins play different roles in plant development. The main form of cytokinin in plant cytoplasmic prenylated-tRNAs is cis-zeatin. Although cis-zeatins can sometimes be found in plants in the tRNA-free form [PMID 12228609], and even be the predominant form of cytokinins in the species Cicer arietinum [PMID 9701607], the physiological relevance of cis-hydroxylated cytokinins remains unclear. Indeed, in plants, it has been shown that cis-cytokinins have only low activity. The most biologically-relevant cytokinins have a trans-hydroxylated N6 side-chain. With the uncovered existence of a zeatin cis-trans isomerase [PMID 12231873] came the postulate that cis-type cytokinins could contribute to the synthesis of trans-type cytokinins. This possibility is however thought to be improbable [PMID 14726522]. In Arabidopsis thaliana the trans-type cytokinins are synthesized in plastids from DMAPP precursors originating from the plastidic methylerythritol (MEP) pathway (see trans-zeatin biosynthesis), conversely the cis-type cytokinins are synthesized through prenylation of tRNA molecules in the cytosol using DMAPP precursors originating from the cytosolic mevalonate (MVA) pathway. Key Notes on the Enzymes: so far only one enzyme has been characterized for the tRNA-dependent cytokinin biosynthesis in Arabidopsis. The tRNA isopentenyltransferase activity of the enzyme encoded by IPT2 was demonstrated by heterologous expression of the gene in yeast [PMID 11999372]. To date no enzyme able to catalyze the stereo-specific hydroxylation of the isoprene side chain has been found and it is not known whether this hydroxylation step occurs after pentenylation of the tRNA adenine using DMAPP as a substrate or whether an hydroxylated analogue of DMAPP could give cis-zeatin-tRNA directly [PMID 11999372].

Reaction steps:
1. prenyl diphosphate + an adenosine37 in tRNA => N6-(3-methylbut-2-en-1-yl)-adenosine37 in tRNA + diphosphate (EC 2.5.1.75; RXN0-6274)
   enzyme: tRNA dimethylallyltransferase, encoded by TP6G24360, TP4G10590
2. N6-(3-methylbut-2-en-1-yl)-adenosine37 in tRNA + dioxygen + a reduced two electron carrier => cis-hydroxy-prenyl-tRNA + H2O + an oxidized electron carrier (RXN-4544)
   no enzyme is linked to this step in the database
3. cis-hydroxy-prenyl-tRNA => cis-zeatin riboside monophosphate (RXN-4545)
   no enzyme is linked to this step in the database
4. cis-zeatin riboside monophosphate + H2O => cis-zeatin riboside + phosphate (RXN-4542)
   no enzyme is linked to this step in the database
5. cis-zeatin riboside + H2O => D-ribofuranose + cis-zeatin (RXN-4541)
   no enzyme is linked to this step in the database

Genes (2): TP6G24360, TP4G10590
